# Sulfur relay system - Nitrosospira multiformis
KEGG pathway nmu04122
Organism: Nitrosospira multiformis (Prokaryotes > Bacteria > Betaproteobacteria > Nitrosospira)
Derived from the reference map by orthology, which does not show that the pathway is active here.
Class: Genetic Information Processing > Folding, sorting and degradation

Ubiquitin and ubiquitin-like proteins (Ubls) are signalling messengers that control many cellular functions, such as cell proliferation, apoptosis, and DNA repair. It is suggested that Ub-protein modification evolved from prokaryotic sulfurtransfer systems. Molybdenum cofactor (Moco) and thiamin are sulfur-containing cofactors whose biosynthesis includes a key sulfur transfer step that uses unique sulfur carrier proteins, MoaD and ThiS. Ubiquitin, MoaD, and ThiS are all structurally related proteins whose C-termini are activated through adenylation by homologous E1-like enzymes. s2T biosynthesis may share similar chemistry with Moco and thiamin synthesis. In Saccharomyces cerevisiae, Urm1 and Uba4 function as part of a ubl protein conjugation system, though they have sequence homology to bacterial sulfur-transfer enzymes and the ability to function in sulfur transfer.

Interactions and regulation (reference wiring, genes placed by orthology)
* Key: -> activation, -| inhibition, => induced expression, =| repressed expression, --- binding, -+- dissociation, ..> indirect effect, -/- lost interaction, ... state change.
* Nmul_A0675 [iscS] -> Nmul_A1011 [tusA]
* Nmul_A0970 [moaD] --- Nmul_A1118 [moeB]/Nmul_A0374 [moeZR]/Nmul_A0972 [moeZR]
* Nmul_A0675 [iscS] -> Nmul_A1118 [moeB]/Nmul_A0374 [moeZR]/Nmul_A0972 [moeZR]

Genes
* Nmul_A0675: Aminotransferase, class V [K04487; EC 2.8.1.7]
* Nmul_A1011: SirA-like protein [K04085; EC 2.8.1.-]
* Nmul_A2243: tRNA (5-methylaminomethyl-2-thiouridylate)-methyltransferase [K00566; EC 2.8.1.13]
* Nmul_A0970: molybdopterin synthase subunit MoaD [K03636]
* Nmul_A1118: [sulfur carrier protein ThiS] adenylyltransferase [K21029; EC 2.7.7.80]
* Nmul_A0374: UBA/THIF-type NAD/FAD binding fold protein [K21147; EC 2.7.7.80, 2.7.7.-, 2.8.1.11, 2.8.1.-]
* Nmul_A0972: UBA/THIF-type NAD/FAD binding fold protein [K21147; EC 2.7.7.80, 2.7.7.-, 2.8.1.11, 2.8.1.-]
* Nmul_A0071: thiamine biosynthesis protein ThiS [K03154]
* Nmul_A0971: Mov34/MPN/PAD-1 [K21140; EC 3.13.1.6]
